Regulon: AA221G00010 targets
Species: Aethionema arabicum
Database: PlantRegMap
Method: promoter motif matches that lie in conserved elements or pass the FunTFBS conservation filter

Targets with a functional binding site (FunTFBS) (182):
AA10G00185, AA108G00010, AA25G00114, AA1G00040, AA39G00448, AA78G00007, AA39G00401, AA35G00070, AA44G00354, AA26G00235, AA32G01116, AA7G00031, AA32G00279, AA31G00376, AA40G00054, AA57G00045, AA53G00887, AA37G00192, AA19G00096, AA31G00131, AA10G00072, AA593G00002, AA4G00116, AA18G00116, AA30G00255,
AA32G00221, AA30G00257, AA16G00084, AA29G00197, AA39G00226, AA33G00353, AA53G00494, AA40G00154, AA37G00134, AA18G00119, AA15G00044, AA54G00220, AA32G00862, AA57G00101, AA17G00021, AA157G00002, AA31G00517, AA29G00209, AA35G00076, AA31G00146, AA32G01115, AA26G00229, AA29G00077, AA124G00013, AA37G00125,
AA61G00062, AA31G00503, AA32G00266, AA32G01209, AA26G00288, AA18G00101, AA5G00013, AA70G00027, AA5G00223, AA16G00022, AA30G00187, AA26G00734, AA26G00621, AA668G00001, AA5G00187, AA21G00217, AA26G00296, AA89G00005, AA87G00248, AA21G00047, AA61G00159, AA26G00236, AA61G00645, AA102G00033, AA23G00104,
AA54G00356, AA53G01202, AA2G00176, AA8G00267, AA31G00830, AA32G01198, AA57G00306, AA31G00236, AA33G00271, AA60G00222, AA65G00143, AA8G00022, AA32G00008, AA2G00205, AA93G00041, AA14G00071, AA53G01054, AA31G00408, AA53G01180, AA102G00263, AA31G00534, AA43G00081, AA93G00205, AA18G00102, AA40G00293,
AA19G00162, AA26G00771, AA65G00153, AA30G00358, AA35G00071, AA54G00425, AA211G00003, AA24G00031, AA13G00024, AA1G00088, AA8G00066, AA65G00260, AA28G00002, AA53G00272, AA31G00254, AA54G00426, AA39G00165, AA5G00012, AA26G00476, AA10G00370, AA6G00349, AA228G00010, AA13G00087, AA32G00882, AA8G00063,
AA21G00061, AA32G00741, AA11G00015, AA39G00188, AA32G01136, AA32G00455, AA32G00740, AA32G00451, AA31G00497, AA57G00491, AA72G00028, AA46G00192, AA32G01137, AA27G00024, AA61G00632, AA26G00821, AA246G00009, AA102G00228, AA26G00758, AA91G00003, AA37G00091, AA4G00115, AA54G00065, AA6G00235, AA53G01204,
AA123G00165, AA36G00048, AA39G00419, AA93G00042, AA711G00001, AA7G00017, AA44G00009, AA118G00066, AA64G00022, AA37G00092, AA26G00575, AA26G00451, AA31G00772, AA147G00001, AA30G00231, AA32G00084, AA37G00191, AA40G00432, AA65G00111, AA3G00060, AA134G00044, AA40G00598, AA57G00102, AA53G00317, AA39G00066,
AA46G00193, AA53G01387, AA40G00431, AA15G00043, AA5G00186, AA93G00117, AA224G00002

Targets with a motif in a conserved element (198):
AA102G00063, AA102G00123, AA102G00155, AA102G00217, AA102G00251, AA102G00264, AA10G00284, AA10G00285, AA10G00353, AA10G00477, AA117G00009, AA11G00030, AA123G00021, AA12G00194, AA131G00005, AA139G00004, AA139G00010, AA13G00071, AA13G00078, AA1538G00001, AA156G00004, AA15G00209, AA15G00297, AA16G00002, AA17G00051,
AA17G00091, AA18G00054, AA18G00062, AA18G00081, AA18G00145, AA18G00202, AA19G00062, AA19G00165, AA19G00202, AA19G00239, AA19G00261, AA19G00264, AA19G00265, AA20G00040, AA21G00100, AA21G00214, AA21G00255, AA21G00313, AA21G00395, AA21G00455, AA221G00010, AA245G00010, AA25G00013, AA25G00142, AA26G00115,
AA26G00171, AA26G00264, AA26G00337, AA26G00387, AA26G00388, AA26G00389, AA26G00390, AA26G00408, AA26G00434, AA26G00502, AA26G00514, AA26G00603, AA26G00757, AA26G00776, AA27G00175, AA27G00218, AA299G00002, AA29G00122, AA29G00188, AA2G00004, AA2G00104, AA2G00130, AA30G00223, AA30G00272, AA30G00276,
AA30G00328, AA310G00004, AA31G00122, AA31G00175, AA31G00259, AA31G00305, AA31G00341, AA31G00364, AA31G00473, AA31G00474, AA31G00563, AA31G00694, AA31G00734, AA31G00764, AA32G00025, AA32G00193, AA32G00230, AA32G00332, AA32G00343, AA32G00548, AA32G00684, AA32G00712, AA32G00798, AA32G00835, AA32G00887,
AA32G00987, AA336G00003, AA336G00006, AA33G00007, AA33G00255, AA35G00009, AA36G00019, AA36G00053, AA36G00054, AA39G00032, AA39G00214, AA39G00217, AA39G00386, AA3G00012, AA3G00166, AA3G00244, AA3G00277, AA40G00038, AA40G00354, AA40G00360, AA40G00400, AA40G00496, AA40G00535, AA40G00638, AA44G00030,
AA44G00042, AA44G00509, AA44G00565, AA44G00689, AA46G00097, AA46G00121, AA46G00181, AA499G00003, AA49G00025, AA4G00023, AA4G00056, AA4G00220, AA4G00306, AA53G00254, AA53G00263, AA53G00385, AA53G00467, AA53G00477, AA53G00509, AA53G00516, AA53G00696, AA53G00697, AA53G00824, AA53G01154, AA53G01331,
AA54G00174, AA54G00199, AA54G00243, AA54G00416, AA55G00063, AA57G00003, AA57G00037, AA57G00046, AA57G00162, AA57G00493, AA5G00130, AA60G00088, AA60G00226, AA61G00160, AA61G00387, AA61G00403, AA61G00467, AA61G00475, AA61G00503, AA62G00013, AA65G00026, AA65G00138, AA65G00186, AA65G00242, AA65G00251,
AA65G00262, AA65G00290, AA685G00001, AA6G00090, AA6G00269, AA6G00343, AA751G00004, AA75G00001, AA77G00032, AA79G00014, AA7G00034, AA81G00005, AA81G00011, AA87G00088, AA87G00144, AA87G00166, AA87G00318, AA8G00007, AA8G00361, AA93G00250, AA96G00147, AA99G00003, AA9G00011
